Glyoxylate and dicarboxylate metabolism in Burkholderia multivorans (strain ATCC 17616 / 249)
Subsystem of Path2Models BMID000000140961, a genome-scale metabolic model of Burkholderia multivorans (strain ATCC 17616 / 249). It holds 35 reactions and 125 genes.
The model assigns no subsystems; reactions are grouped by the KEGG pathway of their KEGG reaction, so a group may be only a fragment of its pathway. Arrows are two-way because the pipeline did not curate directions.

1. isocitrate hydro-lyase (cis-aconitate-forming), EC 4.2.1.3
   H2O + cis-aconitate(3-) <-> isocitrate(3-)  (intracellular)
   Genes: Bmul_3289 or Bmul_4655 or Bmul_5149

2. isocitrate glyoxylate-lyase (succinate-forming), EC 4.1.3.1
   isocitrate(3-) <-> succinate(2-) + glyoxylate  (intracellular)
   Genes: Bmul_1229

3. acetyl-CoA:glyoxylate C-acetyltransferase (thioester-hydrolysing, carboxymethyl-forming), EC 2.3.3.9, 4.1.3.2
   H2O + acetyl-CoA(4-) + glyoxylate <-> H(+) + CoA + (S)-malate  (intracellular)
   Genes: Bmul_1225 or Bmul_3189 or MetaCyc_GIYO_5332_MONOMER or MetaCyc_GIYO_2020_MONOMER

4. (S)-malate:NAD+ oxidoreductase, EC 1.1.1.299, 1.1.1.37, 1.1.1.38
   H(+) + NADH(2-) + oxaloacetate <-> NAD(+) + (S)-malate  (intracellular)
   Genes: Bmul_4651 or MetaCyc_GIYO_3859_MONOMER or MetaCyc_GIYO_4056_MONOMER or MetaCyc_GIYO_4810_MONOMER

5. D-Glycerate:NAD+ 2-oxidoreductase, EC 1.1.1.26, 1.1.1.29, 1.1.1.79, 1.1.1.81
   H(+) + NADH(2-) + 3-hydroxypyruvate <-> D-glycerate + NAD(+)  (intracellular)
   Genes: Bmul_2954

6. ATP:(R)-glycerate 3-phosphotransferase, EC 2.7.1.31
   H(+) + 3-phospho-D-glycerate + ADP <-> D-glycerate + ATP  (intracellular)
   Genes: Bmul_1347 or MetaCyc_GIYO_1896_MONOMER

7. D-Glycerate:NADP+ 2-oxidoreductase, EC 1.1.1.79, 1.1.1.81, 1.1.1.92
   H(+) + 3-hydroxypyruvate + NADPH <-> D-glycerate + NADP(+)  (intracellular)
   Genes: Bmul_2954

8. (R)-Glycerate:NAD+ oxidoreductase, EC 1.1.1.-, 1.1.1.60
   H(+) + NADH(2-) + 2-hydroxy-3-oxopropanoate <-> D-glycerate + NAD(+)  (intracellular)
   Genes: Bmul_1316 or Bmul_1394

9. (R)-Glycerate:NADP+ oxidoreductase, EC 1.1.1.60
   H(+) + 2-hydroxy-3-oxopropanoate + NADPH <-> D-glycerate + NADP(+)  (intracellular)
   Genes: Bmul_1316 or Bmul_1394 or MetaCyc_GIYO_1847_MONOMER or MetaCyc_GIYO_1928_MONOMER

10. glycolate:NADP+ oxidoreductase, EC 1.1.1.26, 1.1.1.79
   H(+) + NADPH + glyoxylate <-> glycolate + NADP(+)  (intracellular)
   Genes: Bmul_2954 or Bmul_2652 or Bmul_2653 or Bmul_2654

11. Glycolate:oxygen 2-oxidoreductase, EC 1.1.3.-, 1.1.3.15
   hydrogen peroxide + glyoxylate <-> glycolate + dioxygen  (intracellular)
   Genes: Bmul_2652 or Bmul_2653 or Bmul_2654 or Bmul_2954 or MetaCyc_GIYO_584_MONOMER or MetaCyc_GIYO_585_MONOMER or MetaCyc_GIYO_586_MONOMER

12. 2-Phosphoglycolate phosphohydrolase, EC 3.1.3.18
   H2O + 2-phosphonatoglycolate(3-) <-> glycolate + phosphate  (intracellular)
   Genes: Bmul_2191 or Bmul_2267 or Bmul_2859 or Bmul_3729 or MetaCyc_GIYO_4094_MONOMER or MetaCyc_GIYO_4786_MONOMER or MetaCyc_GIYO_374_MONOMER or MetaCyc_GIYO_971_MONOMER or MetaCyc_GIYO_1050_MONOMER or MetaCyc_GIYO_2392_MONOMER

13. Glycolate:NAD+ oxidoreductase, EC 1.1.1.26, 1.1.1.29, 1.1.1.79
   H(+) + NADH(2-) + glyoxylate <-> glycolate + NAD(+)  (intracellular)
   Genes: Bmul_2652 or Bmul_2653 or Bmul_2654 or Bmul_2954 or MetaCyc_GIYO_4380_MONOMER or MetaCyc_GIYO_1041_MONOMER

14. glycolate:acceptor 2-oxidoreductase, EC 1.1.99.14
   AH2 + glyoxylate <-> glycolate + an oxidized electron acceptor  (intracellular)
   Genes: Bmul_2652 or Bmul_2653 or Bmul_2654 or Bmul_2954 or MetaCyc_GIYO_584_MONOMER

15. Formate:NAD+ oxidoreductase, EC 1.2.1.2
   formate + NAD(+) <-> NADH(2-) + CO(2)  (intracellular)
   Genes: Bmul_2364 or Bmul_2365 or Bmul_2366 or Bmul_2367 or Bmul_4595 or Bmul_4596 or Bmul_4597 or Bmul_4598 or Bmul_5420 or MetaCyc_GIYO_3909_MONOMER or MetaCyc_GIYO_3910_MONOMER or MetaCyc_GIYO_3911_MONOMER or MetaCyc_GIYO_3912_MONOMER or MetaCyc_GIYO_3983_MONOMER or MetaCyc_GIYO_4436_MONOMER or MetaCyc_GIYO_389_MONOMER or MetaCyc_GIYO_874_MONOMER or MetaCyc_GIYO_875_MONOMER or MetaCyc_GIYO_877_MONOMER or MetaCyc_GIYO_6071_MONOMER or MetaCyc_GIYO_6083_MONOMER

16. glyoxylate carboxy-lyase (dimerizing; tartronate-semialdehyde-forming), EC 4.1.1.47
   H(+) + 2 glyoxylate <-> CO(2) + 2-hydroxy-3-oxopropanoate  (intracellular)
   Genes: Bmul_1396 or MetaCyc_GIYO_1845_MONOMER

17. hydroxypyruvate aldose-ketose-isomerase, EC 5.3.1.22
   3-hydroxypyruvate <-> 2-hydroxy-3-oxopropanoate  (intracellular)
   Genes: Bmul_1395 or Bmul_3496 or MetaCyc_GIYO_5018_MONOMER or MetaCyc_GIYO_1846_MONOMER

18. glycine synthase, EC 1.4.4.2, 1.8.1.4, 2.1.2.10
   glycine + (6S)-5,6,7,8-tetrahydrofolate + NAD(+) <-> NADH(2-) + CO(2) + NH4(+) + (6R)-5,10-methylenetetrahydrofolate  (intracellular)
   Genes: Bmul_0142 or Bmul_0143 or MetaCyc_GIYO_3122_MONOMER

19. 5,10-Methylenetetrahydrofolate:glycine hydroxymethyltransferase, EC 2.1.2.1
   (6R)-5,10-methylenetetrahydrofolate + H2O + glycine <-> L-serine + (6S)-5,6,7,8-tetrahydrofolate  (intracellular)
   Genes: Bmul_2581 or Bmul_3546 or Bmul_0143 or MetaCyc_GIYO_4968_MONOMER or MetaCyc_GIYO_657_MONOMER

20. L-Serine:glyoxylate aminotransferase, EC 2.6.1.45
   L-serine + glyoxylate <-> glycine + 3-hydroxypyruvate  (intracellular)
   Genes: Bmul_2581 or Bmul_3546 or MetaCyc_GIYO_4893_MONOMER

21. 10-Formyltetrahydrofolate amidohydrolase, EC 3.5.1.10
   H2O + 10-formyltetrahydrofolate(2-) <-> H(+) + formate + (6S)-5,6,7,8-tetrahydrofolate  (intracellular)
   Genes: Bmul_0534 or Bmul_3565 or MetaCyc_GIYO_4949_MONOMER or MetaCyc_GIYO_2723_MONOMER

22. N-Formyl-L-glutamate amidohydrolase, EC 3.5.1.68
   formate + L-glutamate <-> N-formyl-L-glutamate(2-) + H2O  (intracellular)
   Genes: Bmul_1104 or MetaCyc_GIYO_2150_MONOMER

23. N-Formyl-L-kynurenine amidohydrolase, EC 3.5.1.9
   H(+) + L-kynurenine zwitterion + formate <-> N-formyl-L-kynurenine zwitterion + H2O  (intracellular)
   Genes: Bmul_0720

24. meso-tartrate:NAD+ oxidoreductase, EC 1.1.1.93, 1.3.1.7
   H(+) + NADH(2-) + 2-hydroxy-3-oxosuccinate(2-) <-> (2R,3S)-tartrate + NAD(+)  (intracellular)
   Genes: Bmul_5024 or Bmul_5317 or Bmul_6024 or MetaCyc_GIYO_3202_MONOMER or MetaCyc_GIYO_3489_MONOMER or MetaCyc_GIYO_5499_MONOMER

25. R06180, EC 1.1.1.93
   H(+) + NADH(2-) + 2-hydroxy-3-oxosuccinate(2-) <-> NAD(+) + L-tartrate  (intracellular)
   Genes: Bmul_5024 or Bmul_5317 or Bmul_6024 or MetaCyc_GIYO_3202_MONOMER or MetaCyc_GIYO_3489_MONOMER or MetaCyc_GIYO_5499_MONOMER

26. L-Glutamate:ammonia ligase (ADP-forming), EC 6.3.1.2
   H(+) + L-glutamine zwitterion + ADP + phosphate <-> NH4(+) + ATP + L-glutamate  (intracellular)
   Genes: Bmul_1107 or Bmul_1122 or Bmul_2988 or Bmul_3721 or Bmul_3676 or MetaCyc_GIYO_4794_MONOMER or MetaCyc_GIYO_244_MONOMER or MetaCyc_GIYO_2131_MONOMER or MetaCyc_GIYO_2147_MONOMER

27. L-glutamate:ferredoxin oxidoreductase (transaminating), EC 1.4.7.1
   2 H(+) + 2 reduced ferredoxin + 2-oxoglutarate + L-glutamine zwitterion <-> 2 oxidized ferredoxin + 2 L-glutamate  (intracellular)
   Genes: Bmul_0305 or MetaCyc_GIYO_2947_MONOMER

28. hydrogen-peroxide:hydrogen-peroxide oxidoreductase, EC 1.11.1.21, 1.11.1.6
   2 H2O + dioxygen <-> 2 hydrogen peroxide  (intracellular)
   Genes: Bmul_0006 or Bmul_2003 or MetaCyc_GIYO_578_MONOMER or MetaCyc_GIYO_1238_MONOMER or MetaCyc_GIYO_65_MONOMER

29. D-Ribulose 1,5-bisphosphate oxygenase, EC 4.1.1.-, 4.1.1.39
   2 H(+) + 3-phospho-D-glycerate + 2-phosphonatoglycolate(3-) <-> D-ribulose 1,5-bisphosphate(4-) + dioxygen  (intracellular)
   Genes: Bmul_0184 or Bmul_4825 or Bmul_5328

30. (R)-3-Hydroxybutanoyl-CoA:NADP+ oxidoreductase, EC 1.1.1.36
   H(+) + acetoacetyl-CoA(4-) + NADPH <-> (R)-3-hydroxybutanoyl-CoA(4-) + NADP(+)  (intracellular)
   Genes: Bmul_0544 or Bmul_1485 or Bmul_5756 or Bmul_5895

31. (3R)-3-Hydroxybutanoyl-CoA hydro-lyase, EC 1.1.1.36, 4.2.1.55
   H2O + crotonoyl-CoA(4-) <-> (R)-3-hydroxybutanoyl-CoA(4-)  (intracellular)
   Genes: MetaCyc_GIYO_4854_MONOMER

32. 4-hydroxy-2-oxoglutarate glyoxylate-lyase (pyruvate-forming), EC 4.1.1.3, 4.1.2.14, 4.1.3.16
   pyruvate + glyoxylate <-> 4-hydroxy-2-oxoglutarate(2-)  (intracellular)
   Genes: Bmul_2722

33. citrate hydro-lyase (cis-aconitate-forming), EC 4.2.1.3, 4.2.1.4
   H2O + cis-aconitate(3-) <-> citrate  (intracellular)
   Genes: Bmul_3289 or Bmul_4655 or Bmul_5149 or MetaCyc_GIYO_3366_MONOMER or MetaCyc_GIYO_3855_MONOMER or MetaCyc_GIYO_5232_MONOMER

34. acetyl-CoA:oxaloacetate C-acetyltransferase (thioester-hydrolysing), EC 2.3.3.1, 2.3.3.3, 4.1.3.7
   H2O + acetyl-CoA(4-) + oxaloacetate <-> H(+) + CoA + citrate  (intracellular)
   Genes: Bmul_0761 or Bmul_4643 or Bmul_4652 or MetaCyc_GIYO_2497_MONOMER or MetaCyc_GIYO_3866_MONOMER

35. Acetyl-CoA:acetyl-CoA C-acetyltransferase, EC 2.3.1.16, 2.3.1.9
   CoA + acetoacetyl-CoA(4-) <-> 2 acetyl-CoA(4-)  (intracellular)
   Genes: Bmul_0543 or Bmul_1370 or Bmul_1484 or Bmul_2462 or Bmul_2852 or Bmul_5347 or Bmul_5365